dTMP de novo biosynthesis (mitochondrial)

Organism: Arabidopsis lyrata
Source: AlyrataCyc enzyme list, placed on PMN pathways by enzyme name (computationally predicted pathway/genome database)

Identifier: PWY66-385
Pathway class: Nucleoside and Nucleotide Biosynthesis
Evidence in the reference record: computational

Reaction steps:
1. a 7,8-dihydrofolate + NADPH + H+ => a tetrahydrofolate + NADP+ (EC 1.5.1.3; DIHYDROFOLATEREDUCT-RXN)
   enzyme: dihydrofolate reductase, encoded by AL7G28840, AL7G16640, AL3G52520, AL4G10740
   follows step 3
2. L-serine + a tetrahydrofolate <=> glycine + a 5,10-methylenetetrahydrofolate + H2O (EC 2.1.2.1; GLYOHMETRANS-RXN)
   enzyme: 5,10-methylenetetrahydrofolate:glycine hydroxymethyltransferase, encoded by AL7G19290, AL7G12710, AL7G42610, AL7G42580, AL6G38650, AL1G51010, AL1G53200, AL1G35430
3. a 5,10-methylenetetrahydrofolate + dUMP => dTMP + a 7,8-dihydrofolate (EC 2.1.1.45; THYMIDYLATESYN-RXN)
   enzyme: thymidylate synthase, encoded by AL7G16640, AL3G52520, AL4G10740

Genes (12): AL7G28840, AL7G16640, AL3G52520, AL4G10740, AL7G19290, AL7G12710, AL7G42610, AL7G42580, AL6G38650, AL1G51010, AL1G53200, AL1G35430
